Organism: Sesamum indicum

Inferred computationally, by protein orthology, from the curated rice pathway; names of forms and residue numbers follow that pathway's proteins.

Steps in order:

(1) GA12+O2+alpha-ketoglutarate->GA15+CO2+succinate
Inputs: GA12 + O2 + 2OG
Outputs: GA15 + CO2 + SUCCA
Compartment: cytosol
Where:
  GA12 = gibberellin A12
  2OG = 2-oxoglutarate(2-)
  GA15 = gibberellin A15 (diacid form)
  SUCCA = succinate(2-)
Leads to: step 2

(2) GA15+alpha-ketoglutarate+O2->GA24+succinate+CO2+H2O
Inputs: GA15 + 2OG + O2
Outputs: GA24 + SUCCA + CO2 + H2O
Compartment: cytosol
Enzyme or catalyst: gibberellin 20-oxidase, 2-oxoglutarate-dependent dioxygenase activity (EC 1.14.11)
Where:
  GA24 = gibberellin A24
  gibberellin 20-oxidase = any of Homologues of gibberellin 2-beta-dioxygenase 7 (LOC_OS07G01340.1), SIN_1013519
  Homologues of gibberellin 2-beta-dioxygenase 7 (LOC_OS07G01340.1) = any of SIN_1026982, GA2OX8
Leads to: step 4, step 3

(3) GA24+O2+alpha-ketoglutarate->GA9+CO2+succinate
Inputs: GA24 + O2 + 2OG
Outputs: GA9 + CO2 + SUCCA
Compartment: cytosol
Where:
  GA9 = gibberellin A9

(4) GA24+O2+alpha-ketoglutarate->GA25+CO2+succinate
Inputs: GA24 + O2 + 2OG
Outputs: GA25 + CO2 + SUCCA
Compartment: cytosol
Where:
  GA25 = gibberellin A25

Participating genes (3): GA2OX8, SIN_1013519, SIN_1026982

Name of the pathway: Gibberellin biosynthesis I (non C-3, non C-13 hydroxylation)
Plant Reactome R-SIN-1119625; GO: gibberellin biosynthetic process (GO:0009686)

Parent pathway: Hormone signaling, transport, and metabolism